One subsystem of KBase model GCF_001278035.1, a genome-scale metabolic model of Sphingopyxis sp. 113P3: 9 reactions and 10 genes.
The model file names no subsystems; reactions are grouped by the subsystem or pathway that their identifiers have in BiGG, VMH, KEGG or MetaCyc, so a group may be only a fragment of its pathway.

reaction | equation | compartment | EC | gene rule | PMID
6-Phospho-D-gluconate hydro-lyase(2-dehydro-3-deoxy-6-phospho-D-gluconate-forming) | 6-Phospho-D-gluconate -> H2O + 2-Keto-3-deoxy-6-phosphogluconate | cytosol | 4.2.1.12 | LH20_RS04255 | -
2-dehydro-3-deoxy-D-gluconate-6-phosphate D-glyceraldehyde-3-phosphate-lyase | 2-Keto-3-deoxy-6-phosphogluconate <-> Pyruvate + Glyceraldehyde3-phosphate | cytosol | 4.1.2.-, 4.1.2.14 | LH20_RS04260 | -
sedoheptulose-7-phosphate:D-glyceraldehyde-3-phosphate glyceronetransferase | Glyceraldehyde3-phosphate + Sedoheptulose7-phosphate <-> D-fructose-6-phosphate + D-Erythrose4-phosphate | cytosol | 2.2.1.2 | LH20_RS03535 | -
Sedoheptulose-7-phosphate:D-glyceraldehyde-3-phosphate glycolaldehyde transferase | Glyceraldehyde3-phosphate + Sedoheptulose7-phosphate <-> ribose-5-phosphate + D-Xylulose5-phosphate | cytosol | 2.2.1.1 | LH20_RS11075 | -
D-ribose-5-phosphate aldose-ketose-isomerase | ribose-5-phosphate <-> D-Ribulose5-phosphate | cytosol | 5.3.1.6 | LH20_RS07360 | -
D-Ribulose-5-phosphate 3-epimerase | D-Ribulose5-phosphate <-> D-Xylulose5-phosphate | cytosol | 5.1.3.1 | LH20_RS01050 | -
ATP:D-ribose-5-phosphate diphosphotransferase | ATP + ribose-5-phosphate <-> AMP + H+ + PRPP | cytosol | 2.7.6.1 | LH20_RS21130 | -
ATP:2-dehydro-3-deoxy-D-gluconate 6-phosphotransferase | ATP + 2-keto-3-deoxygluconate <-> ADP + H+ + 2-Keto-3-deoxy-6-phosphogluconate | cytosol | 2.7.1.178, 2.7.1.45 | LH20_RS18460 and LH20_RS00335 | -
beta-D-Glucose-6-phosphate:NADP+ 1-oxoreductase | NADP + beta-D-Glucose 6-phosphate <-> NADPH + H+ + 6-phospho-D-glucono-1-5-lactone | cytosol | 1.1.1.49 | LH20_RS04250 | -

Subsystem: Pentose phosphate pathway